Gut microbiome atlas model msp_1120: Transport
Organism: unclassified Roseburia (metagenomic species pangenome msp_1120)
150 reactions.
The model file names no subsystems; reactions are grouped by the subsystem or pathway that their identifiers have in BiGG, VMH, KEGG or MetaCyc, so a group may be only a fragment of its pathway.

- Cl- [boundary] ⇌ Cl- [cytosol]. t_Cl, no gene assigned.
- Sulfate [boundary] ⇌ Sulfate [cytosol]. t_Sulfate, no gene assigned.
- Cu2+ [boundary] ⇌ Cu2+ [cytosol]. t_Cu2+, no gene assigned.
- Mg [boundary] ⇌ Mg [cytosol]. t_Mg, no gene assigned.
- Ca2+ [boundary] ⇌ Ca2+ [cytosol]. t_Ca2+, no gene assigned.
- NH3 [boundary] ⇌ NH3 [cytosol]. t_NH3, no gene assigned.
- H2O [boundary] ⇌ H2O [cytosol]. t_H2O, no gene assigned.
- Biomass [boundary] ⇌ Biomass [cytosol]. t_Biomass, no gene assigned.
- Butyrate [boundary] ⇌ Butyrate [cytosol]. t_Butyrate, no gene assigned.
- Ethanol [boundary] ⇌ Ethanol [cytosol]. t_Ethanol, no gene assigned.
- Formate [boundary] ⇌ Formate [cytosol]. t_Formate, no gene assigned.
- H2 [boundary] ⇌ H2 [cytosol]. t_H2, no gene assigned.
- Nitrite [boundary] ⇌ Nitrite [cytosol]. t_Nitrite, no gene assigned.
- Phosphate [boundary] ⇌ Phosphate [cytosol]. t_Phosphate, no gene assigned.
- Propionate [boundary] ⇌ Propionate [cytosol]. t_Propionate, no gene assigned.
- O2 [boundary] ⇌ O2 [cytosol]. t_O2, no gene assigned.
- D-Glucose [boundary] ⇌ D-Glucose [cytosol]. t_D-Glucose, no gene assigned.
- CO2 [boundary] ⇌ CO2 [cytosol]. t_CO2, no gene assigned.
- Acetate [boundary] ⇌ Acetate [cytosol]. t_Acetate, no gene assigned.
- Succinate [boundary] ⇌ Succinate [cytosol]. t_Succinate, no gene assigned.
- H2S [boundary] ⇌ H2S [cytosol]. t_H2S, no gene assigned.
- Fe2+ [boundary] ⇌ Fe2+ [cytosol]. t_Fe2, no gene assigned.
- fe3 [boundary] ⇌ fe3 [cytosol]. t_fe3, no gene assigned.
- Acetaldehyde [boundary] ⇌ Acetaldehyde [cytosol]. t_Acetaldehyde, no gene assigned.
- Adenosine [boundary] ⇌ Adenosine [cytosol]. t_Adenosine, no gene assigned.
- AMP [boundary] ⇌ AMP [cytosol]. t_AMP, no gene assigned.
- Amylotriose [boundary] ⇌ Amylotriose [cytosol]. t_Amylotriose, no gene assigned.
- BIOT [boundary] ⇌ BIOT [cytosol]. t_BIOT, no gene assigned.
- Choline [boundary] ⇌ Choline [cytosol]. t_Choline, no gene assigned.
- Cytidine [boundary] ⇌ Cytidine [cytosol]. t_Cytidine, no gene assigned.
- Cytosine [boundary] ⇌ Cytosine [cytosol]. t_Cytosine, no gene assigned.
- D-Alanine [boundary] ⇌ D-Alanine [cytosol]. t_DAlanine, no gene assigned.
- Deoxyadenosine [boundary] ⇌ Deoxyadenosine [cytosol]. t_Deoxyadenosine, no gene assigned.
- Deoxycytidine [boundary] ⇌ Deoxycytidine [cytosol]. t_Deoxycytidine, no gene assigned.
- Deoxyguanosine [boundary] ⇌ Deoxyguanosine [cytosol]. t_Deoxyguanosine, no gene assigned.
- Deoxyinosine [boundary] ⇌ Deoxyinosine [cytosol]. t_Deoxyinosine, no gene assigned.
- Deoxyuridine [boundary] ⇌ Deoxyuridine [cytosol]. t_Deoxyuridine, no gene assigned.
- D-Ribose [boundary] ⇌ D-Ribose [cytosol]. t_DRibose, no gene assigned.
- D-Serine [boundary] ⇌ D-Serine [cytosol]. t_DSerine, no gene assigned.
- Glycerol [boundary] ⇌ Glycerol [cytosol]. t_Glycerol, no gene assigned.
- GSH [boundary] ⇌ GSH [cytosol]. t_GSH, no gene assigned.
- Guanine [boundary] ⇌ Guanine [cytosol]. t_Guanine, no gene assigned.
- H2S2O3 [boundary] ⇌ H2S2O3 [cytosol]. t_H2S2O3, no gene assigned.
- Heme [boundary] ⇌ Heme [cytosol]. t_Heme, no gene assigned.
- Homocysteine [boundary] ⇌ Homocysteine [cytosol]. t_Homocysteine, no gene assigned.
- HYXN [boundary] ⇌ HYXN [cytosol]. t_HYXN, no gene assigned.
- Inosine [boundary] ⇌ Inosine [cytosol]. t_Inosine, no gene assigned.
- LACT [boundary] ⇌ LACT [cytosol]. t_LACT, no gene assigned.
- L-Alanine [boundary] ⇌ L-Alanine [cytosol]. t_LAlanine, no gene assigned.
- L-Arabinose [boundary] ⇌ L-Arabinose [cytosol]. t_LArabinose, no gene assigned.
- L-Arginine [boundary] ⇌ L-Arginine [cytosol]. t_LArginine, no gene assigned.
- L-Asparagine [boundary] ⇌ L-Asparagine [cytosol]. t_LAsparagine, no gene assigned.
- L-Aspartate [boundary] ⇌ L-Aspartate [cytosol]. t_LAspartate, no gene assigned.
- L-Cysteine [boundary] ⇌ L-Cysteine [cytosol]. t_LCysteine, no gene assigned.
- L-Glutamate [boundary] ⇌ L-Glutamate [cytosol]. t_LGlutamate, no gene assigned.
- L-Glutamine [boundary] ⇌ L-Glutamine [cytosol]. t_LGlutamine, no gene assigned.
- L-Histidine [boundary] ⇌ L-Histidine [cytosol]. t_LHistidine, no gene assigned.
- L-Inositol [boundary] ⇌ L-Inositol [cytosol]. t_LInositol, no gene assigned.
- L-Isoleucine [boundary] ⇌ L-Isoleucine [cytosol]. t_LIsoleucine, no gene assigned.
- L-Leucine [boundary] ⇌ L-Leucine [cytosol]. t_LLeucine, no gene assigned.
- L-Lysine [boundary] ⇌ L-Lysine [cytosol]. t_LLysine, no gene assigned.
- L-Methionine [boundary] ⇌ L-Methionine [cytosol]. t_LMethionine, no gene assigned.
- L-Phenylalanine [boundary] ⇌ L-Phenylalanine [cytosol]. t_LPhenylalanine, no gene assigned.
- L-Threonine [boundary] ⇌ L-Threonine [cytosol]. t_LThreonine, no gene assigned.
- L-Tryptophan [boundary] ⇌ L-Tryptophan [cytosol]. t_LTryptophan, no gene assigned.
- L-Tyrosine [boundary] ⇌ L-Tyrosine [cytosol]. t_LTyrosine, no gene assigned.
- L-Valine [boundary] ⇌ L-Valine [cytosol]. t_LValine, no gene assigned.
- Maltose [boundary] ⇌ Maltose [cytosol]. t_Maltose, no gene assigned.
- Niacin [boundary] ⇌ Niacin [cytosol]. t_Niacin, no gene assigned.
- Ornithine [boundary] ⇌ Ornithine [cytosol]. t_Ornithine, no gene assigned.
- PPi [boundary] ⇌ PPi [cytosol]. t_PPi, no gene assigned.
- XAN [boundary] ⇌ XAN [cytosol]. t_XAN, no gene assigned.
- 1,3-Propanediol [boundary] ⇌ 1,3-Propanediol [cytosol]. t_1,3Propanediol, no gene assigned.
- 5'-Deoxyadenosine [boundary] ⇌ 5'-Deoxyadenosine [cytosol]. t_5Deoxyadenosine, no gene assigned.
- Acetoacetate [boundary] ⇌ Acetoacetate [cytosol]. t_Acetoacetate, no gene assigned.
- Calomide [boundary] ⇌ Calomide [cytosol]. t_Calomide, no gene assigned.
- Cbl [boundary] ⇌ Cbl [cytosol]. t_Cbl, no gene assigned.
- Citrate [boundary] ⇌ Citrate [cytosol]. t_Citrate, no gene assigned.
- Cys-Gly [boundary] ⇌ Cys-Gly [cytosol]. t_CysGly, no gene assigned.
- Glycine [boundary] ⇌ Glycine [cytosol]. t_Glycine, no gene assigned.
- Glycolaldehyde [boundary] ⇌ Glycolaldehyde [cytosol]. t_Glycolaldehyde, no gene assigned.
- L-Proline [boundary] ⇌ L-Proline [cytosol]. t_LProline, no gene assigned.
- Maltohexaose [boundary] ⇌ Maltohexaose [cytosol]. t_Maltohexaose, no gene assigned.
- Methanol [boundary] ⇌ Methanol [cytosol]. t_Methanol, no gene assigned.
- N-Acetyl-D-glucosamine [boundary] ⇌ N-Acetyl-D-glucosamine [cytosol]. t_NAcetylDglucosamine, no gene assigned.
- Putrescine [boundary] ⇌ Putrescine [cytosol]. t_Putrescine, no gene assigned.
- Pyridoxal [boundary] ⇌ Pyridoxal [cytosol]. t_Pyridoxal, no gene assigned.
- Riboflavin [boundary] ⇌ Riboflavin [cytosol]. t_Riboflavin, no gene assigned.
- Salicin [boundary] ⇌ Salicin [cytosol]. t_Salicin, no gene assigned.
- Sorbitol [boundary] ⇌ Sorbitol [cytosol]. t_Sorbitol, no gene assigned.
- Spermidine [boundary] ⇌ Spermidine [cytosol]. t_Spermidine, no gene assigned.
- Sucrose [boundary] ⇌ Sucrose [cytosol]. t_Sucrose, no gene assigned.
- Taurine [boundary] ⇌ Taurine [cytosol]. t_Taurine, no gene assigned.
- Thiamin [boundary] ⇌ Thiamin [cytosol]. t_Thiamin, no gene assigned.
- TRHL [boundary] ⇌ TRHL [cytosol]. t_TRHL, no gene assigned.
- Uracil [boundary] ⇌ Uracil [cytosol]. t_Uracil, no gene assigned.
- Uridine [boundary] ⇌ Uridine [cytosol]. t_Uridine, no gene assigned.
- Ursin [boundary] ⇌ Ursin [cytosol]. t_Ursin, no gene assigned.
- Mn2+ [boundary] ⇌ Mn2+ [cytosol]. t_Mn2+, no gene assigned.
- Formaldehyde [boundary] ⇌ Formaldehyde [cytosol]. t_Formaldehyde, no gene assigned.
- Fumarate [boundary] ⇌ Fumarate [cytosol]. t_Fumarate, no gene assigned.
- Adenine [boundary] ⇌ Adenine [cytosol]. t_Adenine, no gene assigned.
- Nicotinamide [boundary] ⇌ Nicotinamide [cytosol]. t_Nicotinamide, no gene assigned.
- Co2+ [boundary] ⇌ Co2+ [cytosol]. t_Co2+, no gene assigned.
- D-Arabinose [boundary] ⇌ D-Arabinose [cytosol]. t_D-Arabinose, no gene assigned.
- D-Glutamate [boundary] ⇌ D-Glutamate [cytosol]. t_D-Glutamate, no gene assigned.
- Chorismate [boundary] ⇌ Chorismate [cytosol]. t_Chorismate, no gene assigned.
- Folate [boundary] ⇌ Folate [cytosol]. t_Folate, no gene assigned.
- Siroheme [boundary] ⇌ Siroheme [cytosol]. t_Siroheme, no gene assigned.
- Menaquinone 7 [boundary] ⇌ Menaquinone 7 [cytosol]. t_Menaquinone 7, no gene assigned.
- NADH [cytosol] + 5 H+ [cytosol] + Menaquinone 7 [cytosol] → NAD [cytosol] + mql7 [cytosol] + 4 H+ [extracellularC]. NADH dehydrogenase (menaquinone-7 & 4 protons) (EC 1.6.5.3), no gene assigned.
- NADH [cytosol] + 3 H+ [cytosol] + Menaquinone 7 [cytosol] → NAD [cytosol] + mql7 [cytosol] + 2 H+ [extracellularC]. NADH dehydrogenase (Menaquinone 7 & 2 protons), no gene assigned.
- 2-Demethylmenaquinone 8 [boundary] ⇌ 2-Demethylmenaquinone 8 [cytosol]. t_2-Demethylmenaquinone 8, no gene assigned.
- NADH [cytosol] + 2-Demethylmenaquinone 8 [cytosol] + H+ [extracellularC] → NAD [cytosol] + 2-Demethylmenaquinol 8 [cytosol]. NADH dehydrogenase (demethylmenaquinone-8 & 3 protons) (periplasm) (EC 1.6.5.3), no gene assigned.
- NADH [cytosol] + 3.8 H+ [cytosol] + 2-Demethylmenaquinone 8 [cytosol] → NAD [cytosol] + 2-Demethylmenaquinol 8 [cytosol] + 2.8 H+ [extracellularC]. NADH dehydrogenase (demethylmenaquinone-8 & 2.8 protons) (EC 1.6.5.3), no gene assigned.
- Menaquinone 8 [boundary] ⇌ Menaquinone 8 [cytosol]. t_Menaquinone 8, no gene assigned.
- NADH [cytosol] + 4 H+ [cytosol] + Menaquinone 8 [cytosol] → NAD [cytosol] + Menaquinol 8 [cytosol] + 3 H+ [extracellularC]. NADH dehydrogenase (menaquinone-8 & 3 protons) (periplasm) (EC 1.6.5.3), no gene assigned.
- NADH [cytosol] + 3 H+ [cytosol] + Menaquinone 8 [cytosol] → NAD [cytosol] + Menaquinol 8 [cytosol] + 2 H+ [extracellularC]. NADH dehydrogenase (menaquinone-8 & 2 protons) (EC 1.6.5.3), no gene assigned.
- Ubiquinone-8 [boundary] ⇌ Ubiquinone-8 [cytosol]. t_Ubiquinone-8, no gene assigned.
- 2-Oxobutyrate [boundary] ⇌ 2-Oxobutyrate [cytosol]. t_2-Oxobutyrate, no gene assigned.
- 3MOP [boundary] ⇌ 3MOP [cytosol]. t_3MOP, no gene assigned.
- ABEE [boundary] ⇌ ABEE [cytosol]. t_ABEE, no gene assigned.
- Neu5Ac [boundary] ⇌ Neu5Ac [cytosol]. t_Neu5Ac, no gene assigned.
- Glycerol-3-phosphate [boundary] ⇌ Glycerol-3-phosphate [cytosol]. t_Glycerol-3-phosphate, no gene assigned.
- H+ [boundary] ⇌ H+ [cytosol]. t_H+, no gene assigned.
- indol [boundary] ⇌ indol [cytosol]. t_indol, no gene assigned.
- Nicotinamide ribonucleotide [boundary] ⇌ Nicotinamide ribonucleotide [cytosol]. t_Nicotinamide ribonucleotide, no gene assigned.
- PAN [boundary] ⇌ PAN [cytosol]. t_PAN, no gene assigned.
- Pyridoxal phosphate [boundary] ⇌ Pyridoxal phosphate [cytosol]. t_Pyridoxal phosphate, no gene assigned.
- Zn2+ [boundary] ⇌ Zn2+ [cytosol]. t_Zn2+, no gene assigned.
- 1,2-Diacyl-sn-glycerol dioctadecanoyl [boundary] ⇌ 1,2-Diacyl-sn-glycerol dioctadecanoyl [cytosol]. t_1,2-Diacyl-sn-glycerol dioctadecanoyl, no gene assigned.
- meso-2,6-Diaminopimelate [boundary] ⇌ meso-2,6-Diaminopimelate [cytosol]. t_meso-2,6-Diaminopimelate, no gene assigned.
- L-Serine [boundary] ⇌ L-Serine [cytosol]. t_L-Serine, no gene assigned.
- D-Fructose [boundary] ⇌ D-Fructose [cytosol]. t_D-Fructose, no gene assigned.
- D-Mannose [boundary] ⇌ D-Mannose [cytosol]. t_D-Mannose, no gene assigned.
- beta D-Galactose [boundary] ⇌ beta D-Galactose [cytosol]. t_beta D-Galactose, no gene assigned.
- Arabinan [boundary] ⇌ Arabinan [cytosol]. t_Arabinan, no gene assigned.
- Starch [boundary] ⇌ Starch [cytosol]. t_Starch, no gene assigned.
- octanoate [boundary] ⇌ octanoate [cytosol]. t_octanoate, no gene assigned.
- Melibiose [boundary] ⇌ Melibiose [cytosol]. t_Melibiose, no gene assigned.
- Amylose [boundary] ⇌ Amylose [cytosol]. t_Amylose, no gene assigned.
- Melitose [boundary] ⇌ Melitose [cytosol]. t_Raffinose_Melitose, no gene assigned.
- Isovaleric acid [boundary] ⇌ Isovaleric acid [cytosol]. t_Isovaleric_acid, no gene assigned.
- H2O2 [boundary] ⇌ H2O2 [cytosol]. t_H2O2, no gene assigned.
- NADH [cytosol] + 4 H+ [cytosol] + Ubiquinone-8 [cytosol] → NAD [cytosol] + Ubiquinol-8 [cytosol] + 3 H+ [extracellularC]. NADH dehydrogenase (ubiquinone-8 & 3 protons) (periplasm) (EC 1.6.5.3), no gene assigned.
- QH2 [cytosol] → Q [cytosol] + 2 H+ [extracellularC]. NADH:ubiquinone oxidoreductase (EC 1.6.5.3, 1.6.99.3), no gene assigned.
- NADH [cytosol] + 5 H+ [cytosol] + Ubiquinone-8 [cytosol] → NAD [cytosol] + Ubiquinol-8 [cytosol] + 4 H+ [extracellularC]. NADH dehydrogenase (ubiquinone-8 & 4 protons) (EC 1.6.5.3), no gene assigned.
- NADH [cytosol] + 5 H+ [cytosol] + methylmenaquinone 7 [cytosol] → NAD [cytosol] + methymenaquinol 7 [cytosol] + 4 H+ [extracellularC]. NADH dehydrogenase (methylmenaquinone-7 & 4 protons) (EC 1.6.5.3), no gene assigned.
- NADH [cytosol] + 4.5 H+ [cytosol] + Ubiquinone-8 [cytosol] → NAD [cytosol] + Ubiquinol-8 [cytosol] + 3.5 H+ [extracellularC]. NADH dehydrogenase (ubiquinone-8 & 3.5 protons) (EC 1.6.5.3), no gene assigned.
- Sulfite [boundary] ⇌ Sulfite [cytosol]. t_Sulfite, no gene assigned.